Path2Models BMID000000141944: Lipoic acid metabolism
Organism: Magnaporthe oryzae (strain 70-15 / ATCC MYA-4617 / FGSC 8958)
6 reactions and 3 genes.
The model assigns no subsystems; reactions are grouped by the KEGG pathway of their KEGG reaction, so a group may be only a fragment of its pathway. Arrows are two-way because the pipeline did not curate directions.

1. R07771, EC 2.7.7.63
   AMP + a [lipoyl-carrier protein] N6-lipoyl-L-lysine <-> lipoyl-AMP(1-) + apoprotein  (intracellular)
   Genes: MGG_03282

2. ATP:lipoate adenylyltransferase, EC 2.7.7.63
   H(+) + lipoate + ATP <-> diphosphate(3-) + lipoyl-AMP(1-)  (intracellular)
   Genes: MGG_03282

3. lipoyl-[acp]:protein N6-lipoyltransferase, EC 2.3.1.181
   holo-[acyl-carrier protein] + a [lipoyl-carrier protein] N6-lipoyl-L-lysine <-> Lipoyl-[acp] + apoprotein  (intracellular)
   Genes: MGG_09756

4. octanoyl-[acp]:sulfur sulfurtransferase, EC 2.8.1.8
   2 5'-deoxyadenosine + 2 L-methionine zwitterion + Lipoyl-[acp] <-> 2 S-adenosyl-L-methionine + 2 a sulfur acceptor + octanoyl-[acyl-carrier protein]  (intracellular)
   Genes: MGG_02691

5. protein N6-(octanoyl)lysine:sulfur sulfurtransferase, EC 2.8.1.8
   2 5'-deoxyadenosine + 2 L-methionine zwitterion + a [lipoyl-carrier protein] N6-lipoyl-L-lysine <-> 2 S-adenosyl-L-methionine + Protein N6-(octanoyl)lysine + 2 a sulfur acceptor  (intracellular)
   Genes: MGG_02691

6. octanoyl-[acp]:protein N6-octanoyltransferase, EC 2.3.1.181
   apoprotein + octanoyl-[acyl-carrier protein] <-> Protein N6-(octanoyl)lysine + holo-[acyl-carrier protein]  (intracellular)
   Genes: MGG_09756

Genes: MGG_02691, MGG_09756, MGG_03282